Transferases: acyltransferases (EC 2.3) in the metabolic network seed_Seed160488_1 of Pseudomonas putida (strain ATCC 47054 / DSM 6125 / CFBP 8728 / NCIMB 11950 / KT2440)

- glutathione gamma-glutamylaminopeptidase (rxn00350): L-cysteinylglycine + L-glutamate <=> glutathione + H2O [cytoplasm]. Genes: peg.3502 or peg.4598. EC 2.3.2.2, 3.4.19.13
- (5-Glutamyl)-peptide:amino-acid 5-glutamyltransferase (rxn02791): 3-cyano-L-alanine + H(+) + L-glutamate <=> gamma-glutamyl-beta-cyanoalanine + H2O [cytoplasm]. Genes: peg.3502 or peg.4598. EC 2.3.2.2
- gamma-glutamyltranspeptidase family protein (rxn02792): 3-cyano-L-alanine + H(+) + L-glutamate => gamma-glutamyl-beta-aminopropiononitrile + CO2 + H2O [cytoplasm]. Genes: peg.3502 or peg.4598. EC 2.3.2.2
- myristoyl-glycerol-3-phosphate O-acyltransferase (rxn10203): tetradecanoyl-CoA + sn-glycerol 3-phosphate => CoA + 1-tetradecanoyl-sn-glycerol 3-phosphate [cytoplasm]. Genes: peg.1507 or (peg.1896 and peg.388). EC 2.3.1.15
- acyl-CoA:sn-glycerol-3-phosphate 1-O-acyltransferase (rxn10204): octadecanoyl-CoA + sn-glycerol 3-phosphate => CoA + 1-octadecanoyl-sn-glycero-3-phosphate [cytoplasm]. Genes: peg.1507 or (peg.1896 and peg.388). EC 2.3.1.15
- 2-methylbutanoyl-CoA:[acyl-carrier-protein] transferase (rxn05358): CoA + 2-methylbutyryl-ACP <=> (2S)-2-methylbutanoyl-CoA + ACP [cytoplasm]. Genes: peg.1897. EC 2.3.1.0
- 4-methyl-3-oxo-hexanoyl-ACP:malonyl-[acyl-carrier-protein] C-acyltransferase (decarboxylating) (rxn05359): Malonyl-acyl-carrierprotein- + 2-methylbutyryl-ACP => 4-methyl-3-oxo-hexanoyl-ACP + CO2 + ACP [cytoplasm]. Genes: peg.1900 and peg.4323. EC 2.3.1.0
- 4-methyl-hexanoyl-ACP:malonyl-[acyl-carrier-protein] C-acyltransferase (decarboxylating) (rxn05363): Malonyl-acyl-carrierprotein- + 4-methyl-hexanoyl-ACP => 6-methyl-3-oxo-octanoyl-ACP + CO2 + ACP [cytoplasm]. Genes: peg.1900 and peg.4323. EC 2.3.1.0
- 6-methyl-octanoyl-ACP:malonyl-[acyl-carrier-protein] C-acyltransferase (decarboxylating) (rxn05367): Malonyl-acyl-carrierprotein- + 6-methyl-octanoyl-ACP => 8-methyl-3-oxo-decanoyl-ACP + CO2 + ACP [cytoplasm]. Genes: peg.1900 and peg.4323. EC 2.3.1.0
- 8-methyl-decanoyl-ACP:malonyl-[acyl-carrier-protein] C-acyltransferase (decarboxylating) (rxn05371): Malonyl-acyl-carrierprotein- + 8-methyl-decanoyl-ACP => CO2 + ACP + 10-methyl-3-oxo-dodecanoyl-ACP [cytoplasm]. Genes: peg.1900 and peg.4323. EC 2.3.1.0
- 10-methyl-dodecanoyl-ACP:malonyl-[acyl-carrier-protein] C-acyltransferase (decarboxylating) (rxn05375): Malonyl-acyl-carrierprotein- + 10-methyl-dodecanoyl-ACP => CO2 + ACP + 12-methyl-3-oxo-tetra-decanoyl-ACP [cytoplasm]. Genes: peg.1900 and peg.4323. EC 2.3.1.0
- 12-methyl-tetra-decanoyl-ACP:malonyl-[acyl-carrier-protein] C-acyltransferase (decarboxylating) (rxn05379): 12-methyl-tetra-decanoyl-ACP + Malonyl-acyl-carrierprotein- => CO2 + ACP + 14-methyl-3-oxo-hexa-decanoyl-ACP [cytoplasm]. Genes: peg.1900 and peg.4323. EC 2.3.1.0
- 3-methylbutanoyl-CoA:[acyl-carrier-protein] transferase (rxn05383): 3-methylbutanoyl-CoA + ACP <=> isovaleryl-ACP + CoA [cytoplasm]. Genes: peg.1897. EC 2.3.1.0
- 3-methylbutanoyl-ACP:malonyl-[acyl-carrier-protein] C-acyltransferase (decarboxylating) (rxn05384): isovaleryl-ACP + Malonyl-acyl-carrierprotein- => 5-methyl-3-oxo-hexanoyl-ACP + CO2 + ACP [cytoplasm]. Genes: peg.1900 and peg.4323. EC 2.3.1.0
- 5-methyl-hexanoyl-ACP:malonyl-[acyl-carrier-protein] C-acyltransferase (decarboxylating) (rxn05388): Malonyl-acyl-carrierprotein- + 5-methyl-hexanoyl-ACP => 7-methyl-3-oxo-octanoyl-ACP + CO2 + ACP [cytoplasm]. Genes: peg.1900 and peg.4323. EC 2.3.1.0
- 7-methyl-octanoyl-ACP:malonyl-[acyl-carrier-protein] C-acyltransferase (decarboxylating) (rxn05392): Malonyl-acyl-carrierprotein- + 7-methyl-octanoyl-ACP => 9-methyl-3-oxo-decanoyl-ACP + CO2 + ACP [cytoplasm]. Genes: peg.1900 and peg.4323. EC 2.3.1.0
- 9-methyl-decanoyl-ACP:malonyl-[acyl-carrier-protein] C-acyltransferase (decarboxylating) (rxn05396): Malonyl-acyl-carrierprotein- + 9-methyl-decanoyl-ACP => CO2 + ACP + 11-methyl-3-oxo-dodecanoyl-ACP [cytoplasm]. Genes: peg.1900 and peg.4323. EC 2.3.1.0
- 11-methyl-dodecanoyl-ACP:malonyl-[acyl-carrier-protein] C-acyltransferase (decarboxylating) (rxn05400): Malonyl-acyl-carrierprotein- + 11-methyl-dodecanoyl-ACP => CO2 + ACP + 13-methyl-3-oxo-tetra-decanoyl-ACP [cytoplasm]. Genes: peg.1900 and peg.4323. EC 2.3.1.0
- 13-methyl-tetra-decanoyl-ACP:malonyl-[acyl-carrier-protein] C-acyltransferase (decarboxylating) (rxn05404): 13-methyl-tetra-decanoyl-ACP + Malonyl-acyl-carrierprotein- => CO2 + ACP + 15-methyl-3-oxo-hexa-decanoyl-ACP [cytoplasm]. Genes: peg.1900 and peg.4323. EC 2.3.1.0
- 2-methylpropionyl-CoA:[acyl-carrier-protein] transferase (rxn05408): 2-methylpropanoyl-CoA + ACP <=> isobutyryl-ACP + CoA [cytoplasm]. Genes: peg.1897. EC 2.3.1.0
- 2-methylpropionyl-ACP:malonyl-[acyl-carrier-protein] C-acyltransferase (decarboxylating) (rxn05409): isobutyryl-ACP + Malonyl-acyl-carrierprotein- => 4-methyl-3-oxo-pentanoyl-ACP + CO2 + ACP [cytoplasm]. Genes: peg.1900 and peg.4323. EC 2.3.1.0
- 4-methyl-pentanoyl-ACP:malonyl-[acyl-carrier-protein] C-acyltransferase (decarboxylating) (rxn05413): Malonyl-acyl-carrierprotein- + 4-methyl-pentanoyl-ACP => 6-methyl-3-oxo-heptanoyl-ACP + CO2 + ACP [cytoplasm]. Genes: peg.1900 and peg.4323. EC 2.3.1.0
- 6-methyl-heptanoyl-ACP:malonyl-[acyl-carrier-protein] C-acyltransferase (decarboxylating) (rxn05417): Malonyl-acyl-carrierprotein- + 6-methyl-heptanoyl-ACP => 8-methyl-3-oxo-nonanoyl-ACP + CO2 + ACP [cytoplasm]. Genes: peg.1900 and peg.4323. EC 2.3.1.0
- 8-methyl-nonanoyl-ACP:malonyl-[acyl-carrier-protein] C-acyltransferase (decarboxylating) (rxn05421): Malonyl-acyl-carrierprotein- + 8-methyl-nonanoyl-ACP => CO2 + ACP + 10-methyl-3-oxo-undecanoyl-ACP [cytoplasm]. Genes: peg.1900 and peg.4323. EC 2.3.1.0
- 10-methyl-undecanoyl-ACP:malonyl-[acyl-carrier-protein] C-acyltransferase (decarboxylating) (rxn05425): Malonyl-acyl-carrierprotein- + 10-methyl-undecanoyl-ACP => CO2 + ACP + 12-methyl-3-oxo-tridecanoyl-ACP [cytoplasm]. Genes: peg.1900 and peg.4323. EC 2.3.1.0
- 12-methyl-tridecanoyl-ACP:malonyl-[acyl-carrier-protein] C-acyltransferase (decarboxylating) (rxn05429): 12-methyl-tridecanoyl-ACP + Malonyl-acyl-carrierprotein- => CO2 + ACP + 14-methyl-3-oxo-pentadecanoyl-ACP [cytoplasm]. Genes: peg.1900 and peg.4323. EC 2.3.1.0
- 12-methyl-tetra-decanoyl-ACP:[acyl-carrier-protein] transferase (rxn05451): CoA + 12-methyl-tetra-decanoyl-ACP <=> fa4coa + ACP [cytoplasm]. Genes: peg.1897. EC 2.3.1.0
- 14-methyl-hexa-decanoyl-ACP:[acyl-carrier-protein] transferase (rxn05452): CoA + 14-methyl-hexa-decanoyl-ACP <=> fa12coa + ACP [cytoplasm]. Genes: peg.1897. EC 2.3.1.0
- 13-methyl-tetra-decanoyl-ACP:[acyl-carrier-protein] transferase (rxn05453): CoA + 13-methyl-tetra-decanoyl-ACP <=> fa3coa + ACP [cytoplasm]. Genes: peg.1897. EC 2.3.1.0
- 15-methyl-hexa-decanoyl-ACP:[acyl-carrier-protein] transferase (rxn05454): CoA + 15-methyl-hexa-decanoyl-ACP <=> fa11coa + ACP [cytoplasm]. Genes: peg.1897. EC 2.3.1.0
- 12-methyl-tridecanoyl-ACP:[acyl-carrier-protein] transferase (rxn05455): CoA + 12-methyl-tridecanoyl-ACP <=> fa1coa + ACP [cytoplasm]. Genes: peg.1897. EC 2.3.1.0
- 14-methyl-pentadecanoyl-ACP:[acyl-carrier-protein] transferase (rxn05456): CoA + 14-methyl-pentadecanoyl-ACP <=> fa6coa + ACP [cytoplasm]. Genes: peg.1897. EC 2.3.1.0
- stearyl-ACP:[acyl-carrier-protein] transferase (rxn05459): octadecanoyl-CoA + ACP <=> CoA + Octodecanoyl-ACP [cytoplasm]. Genes: peg.1897. EC 2.3.1.3
- 3-Oxooctodecanoyl-ACP:malonyl-[acyl-carrier-protein] C-acyltransferase (decarboxylating) (rxn05460): palmitoyl-[acyl-carrier protein] + Malonyl-acyl-carrierprotein- => 3-Oxooctodecanoyl-ACP + CO2 + ACP [cytoplasm]. Genes: peg.1900 and peg.4323. EC 2.3.1.0
- (S)-2-methylbutanoyl-CoA:enzyme N6-(dihydrolipoyl)lysine S-(2-methylbutanoyl)transferase (rxn06335): CoA + [Dihydrolipoyllysine-residue (2-methylpropanoyl)transferase] S-(2-methylbutanoyl)dihydrolipoyllysine <=> (R)-dihydrolipoamide + (2S)-2-methylbutanoyl-CoA [cytoplasm]. Genes: peg.4347. EC 2.3.1.168
- 1-tetradecanoyl-sn-glycerol 3-phosphate O-acyltransferase (n-C12:0) (rxn08083): 1-dodecanoyl-sn-glycerol 3-phosphate + Dodecanoyl-ACP => ACP + 1,2-didodecanoyl-sn-glycerol 3-phosphate [cytoplasm]. Genes: peg.1829 or peg.58 or peg.914. EC 2.3.1.51
- 1-tetradec-7-enoyl-sn-glycerol 3-phosphate O-acyltransferase (n-C14:1) (rxn08085): (Z)-tetradec-7-enoyl-[acyl-carrier protein] + 1-(7Z-tetradecenoyl)-sn-glycero-3-phosphate(2-) => ACP + 1,2-ditetradec-7-enoyl-sn-glycerol 3-phosphate [cytoplasm]. Genes: peg.1829 or peg.58 or peg.914. EC 2.3.1.51
- 1-hexadecanoyl-sn-glycerol 3-phosphate O-acyltransferase (n-C16:0) (rxn08086): O-(S-hexadecanoylpantetheine-4'-phosphoryl)-L-serine residue + 1-hexadecanoyl-sn-glycerol 3-phosphate => 1,2-dihexadecanoyl-sn-glycerol 3-phosphate + ACP [cytoplasm]. Genes: peg.1829 or peg.58 or peg.914. EC 2.3.1.51
- 1-hexadec-7-enoyl-sn-glycerol 3-phosphate O-acyltransferase (n-C16:1) (rxn08087): Hexadecenoyl-ACP + 1-hexadec-9-enoyl-sn-glycerol 3-phosphate => ACP + 1,2-dihexadec-9-enoyl-sn-glycerol 3-phosphate [cytoplasm]. Genes: peg.1829 or peg.58 or peg.914. EC 2.3.1.51
- 1-octadecanoyl-sn-glycerol 3-phosphate O-acyltransferase (n-C18:0) (rxn08088): Octadecanoyl-ACP + 1-octadecanoyl-sn-glycero-3-phosphate => 1,2-dioctadecanoyl-sn-glycerol 3-phosphate + ACP [cytoplasm]. Genes: peg.1829 or peg.58 or peg.914. EC 2.3.1.51
- 1-octadec-7-enoyl-sn-glycerol 3-phosphate O-acyltransferase (n-C18:1) (rxn08089): Oleoyl-[acyl-carrier protein] + 1-octadec-11-enoyl-sn-glycerol 3-phosphate => ACP + 1,2-dioctadec-11-enoyl-sn-glycerol 3-phosphate [cytoplasm]. Genes: peg.1829 or peg.58 or peg.914. EC 2.3.1.51
- glycerol-3-phosphate acyltransferase (C12:0) (rxn08546): sn-glycerol 3-phosphate + Dodecanoyl-ACP => 1-dodecanoyl-sn-glycerol 3-phosphate + ACP [cytoplasm]. Genes: peg.1507 or (peg.1896 and peg.388). EC 2.3.1.15
- glycerol-3-phosphate acyltransferase (C14:1) (rxn08548): sn-glycerol 3-phosphate + (Z)-tetradec-7-enoyl-[acyl-carrier protein] => ACP + 1-(7Z-tetradecenoyl)-sn-glycero-3-phosphate(2-) [cytoplasm]. Genes: peg.1507 or (peg.1896 and peg.388). EC 2.3.1.15
- glycerol-3-phosphate acyltransferase (C16:0) (rxn08549): sn-glycerol 3-phosphate + O-(S-hexadecanoylpantetheine-4'-phosphoryl)-L-serine residue => 1-hexadecanoyl-sn-glycerol 3-phosphate + ACP [cytoplasm]. Genes: peg.1507 or (peg.1896 and peg.388). EC 2.3.1.15
- glycerol-3-phosphate acyltransferase (C16:1) (rxn08550): sn-glycerol 3-phosphate + Hexadecenoyl-ACP => ACP + 1-hexadec-9-enoyl-sn-glycerol 3-phosphate [cytoplasm]. Genes: peg.1507 or (peg.1896 and peg.388). EC 2.3.1.15
- glycerol-3-phosphate acyltransferase (C18:0) (rxn08551): sn-glycerol 3-phosphate + Octadecanoyl-ACP => 1-octadecanoyl-sn-glycero-3-phosphate + ACP [cytoplasm]. Genes: peg.1507 or (peg.1896 and peg.388). EC 2.3.1.15
- glycerol-3-phosphate acyltransferase (C18:1) (rxn08552): sn-glycerol 3-phosphate + Oleoyl-[acyl-carrier protein] => 1-octadec-11-enoyl-sn-glycerol 3-phosphate + ACP [cytoplasm]. Genes: peg.1507 or (peg.1896 and peg.388). EC 2.3.1.15
- isoheptadecanoyl-glycerol-3-phosphate O-acyltransferase (rxn10205): sn-glycerol 3-phosphate + fa11coa => CoA + 1-isoheptadecanoyl-sn-glycerol 3-phosphate [cytoplasm]. Genes: peg.1507 or (peg.1896 and peg.388). EC 2.3.1.15
- anteisoheptadecanoyl-glycerol-3-phosphate O-acyltransferase (rxn10206): sn-glycerol 3-phosphate + fa12coa => CoA + 1-anteisoheptadecanoyl-sn-glycerol 3-phosphate [cytoplasm]. Genes: peg.1507 or (peg.1896 and peg.388). EC 2.3.1.15
- isotetradecanoyl-glycerol-3-phosphate O-acyltransferase (rxn10207): sn-glycerol 3-phosphate + fa1coa => CoA + 1-isotetradecanoyl-sn-glycerol 3-phosphate [cytoplasm]. Genes: peg.1507 or (peg.1896 and peg.388). EC 2.3.1.15
- isopentadecanoyl-glycerol-3-phosphate O-acyltransferase (rxn10208): sn-glycerol 3-phosphate + fa3coa => CoA + 1-isopentadecanoyl-sn-glycerol 3-phosphate [cytoplasm]. Genes: peg.1507 or (peg.1896 and peg.388). EC 2.3.1.15
- anteisopentadecanoyl-glycerol-3-phosphate O-acyltransferase (rxn10209): sn-glycerol 3-phosphate + fa4coa => CoA + 1-anteisopentadecanoyl-sn-glycerol 3-phosphate [cytoplasm]. Genes: peg.1507 or (peg.1896 and peg.388). EC 2.3.1.15
- isohexadecanoyl-glycerol-3-phosphate O-acyltransferase (rxn10210): sn-glycerol 3-phosphate + fa6coa => CoA + 1-isohexadecanoyl-sn-glycerol 3-phosphate [cytoplasm]. Genes: peg.1507 or (peg.1896 and peg.388). EC 2.3.1.15
- palmitoyl-1-acylglycerol-3-phosphate O-acyltransferase (rxn10211): hexadecanoyl-CoA + 1-hexadecanoyl-sn-glycerol 3-phosphate => CoA + 1,2-dihexadecanoyl-sn-glycerol 3-phosphate [cytoplasm]. Genes: peg.1829 or peg.58 or peg.914. EC 2.3.1.51
- stearoyl-1-acylglycerol-3-phosphate O-acyltransferase (rxn10213): octadecanoyl-CoA + 1-octadecanoyl-sn-glycero-3-phosphate => CoA + 1,2-dioctadecanoyl-sn-glycerol 3-phosphate [cytoplasm]. Genes: peg.1829 or peg.58 or peg.914. EC 2.3.1.51
- isoheptadecanoyl-1-acylglycerol-3-phosphate O-acyltransferase (rxn10214): fa11coa + 1-isoheptadecanoyl-sn-glycerol 3-phosphate => CoA + 1,2-diisoheptadecanoyl-sn-glycerol 3-phosphate [cytoplasm]. Genes: peg.1829 or peg.58 or peg.914. EC 2.3.1.51
- anteisoheptadecanoyl-1-acylglycerol-3-phosphate O-acyltransferase (rxn10215): fa12coa + 1-anteisoheptadecanoyl-sn-glycerol 3-phosphate => CoA + 1,2-dianteisoheptadecanoyl-sn-glycerol 3-phosphate [cytoplasm]. Genes: peg.1829 or peg.58 or peg.914. EC 2.3.1.51
- isotetradecanoyl-1-acylglycerol-3-phosphate O-acyltransferase (rxn10216): fa1coa + 1-isotetradecanoyl-sn-glycerol 3-phosphate => CoA + 1,2-diisotetradecanoyl-sn-glycerol 3-phosphate [cytoplasm]. Genes: peg.1829 or peg.58 or peg.914. EC 2.3.1.51
- isopentadecanoyl-1-acylglycerol-3-phosphate O-acyltransferase (rxn10217): fa3coa + 1-isopentadecanoyl-sn-glycerol 3-phosphate => CoA + 1,2-diisopentadecanoyl-sn-glycerol 3-phosphate [cytoplasm]. Genes: peg.1829 or peg.58 or peg.914. EC 2.3.1.51
- anteisopentadecanoyl-1-acylglycerol-3-phosphate O-acyltransferase (rxn10218): fa4coa + 1-anteisopentadecanoyl-sn-glycerol 3-phosphate => CoA + 1,2-dianteisopentadecanoyl-sn-glycerol 3-phosphate [cytoplasm]. Genes: peg.1829 or peg.58 or peg.914. EC 2.3.1.51
- isohexadecanoyl-1-acylglycerol-3-phosphate O-acyltransferase (rxn10219): fa6coa + 1-isohexadecanoyl-sn-glycerol 3-phosphate => CoA + 1,2-diisohexadecanoyl-sn-glycerol 3-phosphate [cytoplasm]. Genes: peg.1829 or peg.58 or peg.914. EC 2.3.1.51
- Acetyl-CoA:L-homoserine O-acetyltransferase (rxn01303): acetyl-CoA + L-homoserine => CoA + O-acetyl-L-homoserine [cytoplasm]. Genes: peg.5028. EC 2.3.1.31
- Acyl-[acyl-carrier-protein]:malonyl-[acyl-carrier-protein] C-acyltransferase (decarboxylating) (rxn05347): Acetyl-ACP + Malonyl-acyl-carrierprotein- => CO2 + acetoacetyl-[acp] + ACP [cytoplasm]. Genes: (peg.1900 and peg.4323) or peg.4122. EC 2.3.1.179, 2.3.1.180, 2.3.1.41, 2.3.1.85
- Malonyl-CoA:[acyl-carrier-protein] S-malonyltransferase (rxn05465): malonyl-CoA + ACP <=> CoA + Malonyl-acyl-carrierprotein- [cytoplasm]. Genes: peg.1897. EC 2.3.1.39, 2.3.1.85, 2.3.1.86
- (3R)-3-hydroxymyristoyl-[acyl-carrier protein]:UDP-3-O-[(3R)-3-hydroxymyristoyl]-alpha-D-glucosamine N-acetyltransferase (rxn06723): UDP-3-O-[(3R)-3-hydroxytetradecanoyl]-alpha-D-glucosamine + (3R)-3-Hydroxytetradecanoyl-[acyl-carrier protein] => UDP-2-N,3-O-bis[(3R)-3-hydroxytetradecanoyl]-alpha-D-glucosamine + ACP [cytoplasm]. Genes: peg.1588. EC 2.3.1.191
- (R)-3-Hydroxytetradecanoly-[acyl-carrier-protein]:UDP-N-acetyl-glucosamine 3-O-(3-hydroxytetradecanoyl)transferase (rxn06729): UDP-N-acetyl-alpha-D-glucosamine + (3R)-3-Hydroxytetradecanoyl-[acyl-carrier protein] => UDP-3-O-[(3R)-3-hydroxytetradecanoyl]-N-acetyl-alpha-D-glucosamine + ACP [cytoplasm]. Genes: peg.1590. EC 2.3.1.129
- dodecanoyl-[acyl-carrier-protein]:malonyl-[acyl-carrier-protein] C-acyltransferase (decarboxylating) (rxn05345): Dodecanoyl-ACP + Malonyl-acyl-carrierprotein- => CO2 + 3-oxotetradecanoyl-acp + ACP [cytoplasm]. Genes: (peg.1900 and peg.4323) or peg.4122. EC 2.3.1.179, 2.3.1.180, 2.3.1.41, 2.3.1.85
- butyryl-[acyl-carrier protein]:malonyl-[acyl-carrier-protein] C-acyltransferase (decarboxylating) (rxn05346): Butyryl-ACP + Malonyl-acyl-carrierprotein- => CO2 + 3-Oxohexanoyl-[acp] + ACP [cytoplasm]. Genes: (peg.1900 and peg.4323) or peg.4122. EC 2.3.1.179, 2.3.1.180, 2.3.1.41, 2.3.1.85
- hexanoyl-[acyl-carrier protein]:malonyl-[acyl-carrier-protein] C-acyltransferase (decarboxylating) (rxn05350): Hexanoyl-ACP + Malonyl-acyl-carrierprotein- => CO2 + 3-oxooctanoyl-acp + ACP [cytoplasm]. Genes: (peg.1900 and peg.4323) or peg.4122. EC 2.3.1.179, 2.3.1.180, 2.3.1.41, 2.3.1.85
- Octanoyl-[acyl-carrier protein]:malonyl-[acyl-carrier-protein] C-acyltransferase (decarboxylating) (rxn05343): Octanoyl-ACP + Malonyl-acyl-carrierprotein- => CO2 + 3-oxodecanoyl-acp + ACP [cytoplasm]. Genes: (peg.1900 and peg.4323) or peg.4122. EC 2.3.1.179, 2.3.1.180, 2.3.1.41, 2.3.1.85
- Decanoyl-[acyl-carrier protein]:malonyl-[acyl-carrier-protein] C-acyltransferase (decarboxylating) (rxn05348): Decanoyl-ACP + Malonyl-acyl-carrierprotein- => CO2 + 3-oxododecanoyl-acp + ACP [cytoplasm]. Genes: (peg.1900 and peg.4323) or peg.4122. EC 2.3.1.179, 2.3.1.180, 2.3.1.41, 2.3.1.85
- Tetradecanoyl-[acyl-carrier protein]:malonyl-[acyl-carrier-protein] C-acyltransferase (decarboxylating) (rxn05344): myristoyl-[acyl-carrier protein] + Malonyl-acyl-carrierprotein- => CO2 + 3-oxohexadecanoyl-acp + ACP [cytoplasm]. Genes: (peg.1900 and peg.4323) or peg.4122. EC 2.3.1.179, 2.3.1.180, 2.3.1.41, 2.3.1.85
- R05075 (rxn06848): alpha-Kdo-(2->4)-alpha-Kdo-(2->6)-(dodecanoyl)-lipid IVA (E. coli) + myristoyl-[acyl-carrier protein] => alpha-Kdo-(2->4)-alpha-Kdo-(2->6)-lipid A (E. coli) + ACP [cytoplasm]. EC 2.3.1.-
- R05146 (rxn06865): alpha-Kdo-(2->4)-alpha-Kdo-(2->6)-lipid IVA (E. coli) + Dodecanoyl-ACP => alpha-Kdo-(2->4)-alpha-Kdo-(2->6)-(dodecanoyl)-lipid IVA (E. coli) + ACP [cytoplasm]. Genes: peg.1721 or peg.63. EC 2.3.1.241
- acetyl-CoA:acetoin O-acetyltransferase (rxn09953): acetyl-CoA + NADH + H(+) + acetaldehyde <=> ACTN + CoA + NAD(+) [cytoplasm]. Genes: peg.546 and peg.547 and peg.548. EC 2.3.1.190
- glycerol-3-phosphate acyltransferase (C14:0) (rxn08547): sn-glycerol 3-phosphate + myristoyl-[acyl-carrier protein] => 1-tetradecanoyl-sn-glycerol 3-phosphate + ACP [cytoplasm]. Genes: peg.1507 or (peg.1896 and peg.388). EC 2.3.1.15
- myristoyl-1-acylglycerol-3-phosphate O-acyltransferase (rxn10212): tetradecanoyl-CoA + 1-tetradecanoyl-sn-glycerol 3-phosphate => CoA + 1,2-ditetradecanoyl-sn-glycerol 3-phosphate [cytoplasm]. Genes: peg.1829 or peg.58 or peg.914. EC 2.3.1.51
- 1-tetradecanoyl-sn-glycerol 3-phosphate O-acyltransferase (n-C14:0) (rxn08084): 1-tetradecanoyl-sn-glycerol 3-phosphate + myristoyl-[acyl-carrier protein] => 1,2-ditetradecanoyl-sn-glycerol 3-phosphate + ACP [cytoplasm]. Genes: peg.1829 or peg.58 or peg.914. EC 2.3.1.51
- glycerol-3-phosphate: acyl-coa acyltransferase (16:0) (rxn10202): hexadecanoyl-CoA + sn-glycerol 3-phosphate => CoA + 1-hexadecanoyl-sn-glycerol 3-phosphate [cytoplasm]. Genes: peg.1507 or (peg.1896 and peg.388). EC 2.3.1.15
- (3R)-3-Hydroxybutanoyl-[acyl-carrier-protein] hydro-lyase (rxn05333): (R)-3-Hydroxydecanoyl-[acyl-carrier protein] <=> trans-Dec-2-enoyl-[acp] + H2O [cytoplasm]. Genes: peg.1589 or peg.4121. EC 2.3.1.85, 2.3.1.86
- (3R)-3-Hydroxybutanoyl-[acyl-carrier-protein] hydro-lyase (rxn05331): trans-Dodec-2-enoyl-[acp] + H2O <=> D-3-Hydroxydodecanoyl-[acp] [cytoplasm]. Genes: peg.1589 or peg.4121. EC 2.3.1.85, 2.3.1.86, 4.2.1.59
- (3R)-3-Hydroxypalmitoyl-[acyl-carrier-protein] hydro-lyase (rxn05335): (3R)-3-Hydroxytetradecanoyl-[acyl-carrier protein] <=> (2E)-Tetradecenoyl-[acp] + H2O [cytoplasm]. Genes: peg.1589 or peg.4121. EC 2.3.1.85, 2.3.1.86, 4.2.1.59
- (3R)-3-Hydroxypalmitoyl-[acyl-carrier-protein] hydro-lyase (rxn05332): trans-Hexadec-2-enoyl-[acp] + H2O <=> (3R)-3-Hydroxypalmitoyl-[acyl-carrier protein] [cytoplasm]. Genes: peg.1589 or peg.4121. EC 2.3.1.85, 2.3.1.86, 4.2.1.59
- (3R)-3-Hydroxybutanoyl-[acyl-carrier-protein] hydro-lyase (rxn05329): trans-but-2-enoyl-[acp] + H2O <=> (3R)-3-Hydroxybutanoyl-[acyl-carrier protein] [cytoplasm]. Genes: peg.1589 or peg.4121. EC 2.3.1.85, 2.3.1.86, 4.2.1.59
- (3R)-3-Hydroxybutanoyl-[acyl-carrier-protein] hydro-lyase (rxn05330): (2E)-Hexenoyl-[acp] + H2O <=> D-3-Hydroxyhexanoyl-[acp] [cytoplasm]. Genes: peg.1589 or peg.4121. EC 2.3.1.85, 2.3.1.86, 4.2.1.59
- (3R)-3-Hydroxybutanoyl-[acyl-carrier-protein] hydro-lyase (rxn05334): (3R)-3-Hydroxyoctanoyl-[acyl-carrier protein] <=> (2E)-Octenoyl-[acp] + H2O [cytoplasm]. Genes: peg.1589 or peg.4121. EC 2.3.1.85, 2.3.1.86, 4.2.1.59
- (3R)-3-Hydroxydecanoyl-[acyl-carrier-protein]:NADP+ oxidoreductase (rxn05338): NADP(+) + (R)-3-Hydroxydecanoyl-[acyl-carrier protein] <=> NADPH + 3-oxodecanoyl-acp [cytoplasm]. Genes: peg.2515 or peg.1898 or peg.2757 or peg.574. EC 2.3.1.85, 2.3.1.86, 1.1.1.100
- (3R)-3-Hydroxydodecanoyl-[acyl-carrier-protein]:NADP+ oxidoreductase (rxn05340): NADP(+) + D-3-Hydroxydodecanoyl-[acp] <=> NADPH + 3-oxododecanoyl-acp [cytoplasm]. Genes: peg.2515 or peg.1898 or peg.2757 or peg.574. EC 2.3.1.85, 2.3.1.86, 1.1.1.100
- (3R)-3-Hydroxytetradecanoyl-[acyl-carrier-protein]:NADP+ oxidoreductase (rxn05342): NADP(+) + (3R)-3-Hydroxytetradecanoyl-[acyl-carrier protein] <=> NADPH + 3-oxotetradecanoyl-acp [cytoplasm]. Genes: peg.2515 or peg.1898 or peg.2757 or peg.574. EC 2.3.1.85, 2.3.1.86, 1.1.1.100
- (3R)-3-Hydroxypalmitoyl-[acyl-carrier-protein]:NADP+ oxidoreductase (rxn05336): NADP(+) + (3R)-3-Hydroxypalmitoyl-[acyl-carrier protein] <=> NADPH + 3-oxohexadecanoyl-acp [cytoplasm]. Genes: peg.2515 or peg.1898 or peg.2757 or peg.574. EC 2.3.1.85, 2.3.1.86, 1.1.1.100
- (3R)-3-Hydroxybutanoyl-[acyl-carrier protein]:NADP+ oxidoreductase (rxn05339): NADP(+) + (3R)-3-Hydroxybutanoyl-[acyl-carrier protein] <=> NADPH + acetoacetyl-[acp] [cytoplasm]. Genes: peg.2515 or peg.1898 or peg.2757 or peg.574. EC 2.3.1.85, 2.3.1.86, 1.1.1.100
- (3R)-3-Hydroxyhexanoyl-[acyl-carrier-protein]:NADP+ oxidoreductase (rxn05337): NADP(+) + D-3-Hydroxyhexanoyl-[acp] <=> NADPH + 3-Oxohexanoyl-[acp] [cytoplasm]. Genes: peg.2515 or peg.1898 or peg.2757 or peg.574. EC 2.3.1.85, 2.3.1.86, 1.1.1.100
- (3R)-3-Hydroxyoctanoyl-[acyl-carrier-protein]:NADP+ oxidoreductase (rxn05341): NADP(+) + (3R)-3-Hydroxyoctanoyl-[acyl-carrier protein] <=> NADPH + 3-oxooctanoyl-acp [cytoplasm]. Genes: peg.2515 or peg.1898 or peg.2757 or peg.574. EC 2.3.1.85, 2.3.1.86, 1.1.1.100
- butanoyl-CoA:acetyl-CoA C-butanoyltransferase (rxn00874): acetyl-CoA + butanoyl-CoA <=> 3-oxohexanoyl-CoA + CoA [cytoplasm]. Genes: peg.2194 or peg.2031 or peg.2116 or peg.3325 or peg.3714 or peg.4575 or peg.575. EC 2.3.1.16, 2.3.1.9
- acetyl-CoA:[acyl-carrier-protein] S-acetyltransferase (rxn05349): acetyl-CoA + ACP <=> CoA + Acetyl-ACP [cytoplasm]. Genes: peg.1900 and peg.4323. EC 2.3.1.179, 2.3.1.180, 2.3.1.38, 2.3.1.85
- succinyl-CoA:enzyme N6-(dihydrolipoyl)lysine S-succinyltransferase (rxn01872): succinyl-CoA + (R)-dihydrolipoamide <=> CoA + S-succinyl-dihydrolipoamide [cytoplasm]. Genes: peg.4135. EC 2.3.1.61
- 2-methylpropanoyl-CoA:enzyme N6-(dihydrolipoyl)lysine S-(2-methylpropanoyl)transferase (rxn01925): 2-methylpropanoyl-CoA + (R)-dihydrolipoamide <=> CoA + S-(2-methylpropanoyl)-dihydrolipoamide [cytoplasm]. Genes: peg.4347. EC 2.3.1.168
- 3-methylbutanoyl-CoA:enzyme N6-(dihydrolipoyl)lysine S-(3-methylbutanoyl)transferase (rxn06586): 3-methylbutanoyl-CoA + (R)-dihydrolipoamide <=> CoA + [Dihydrolipoyllysine-residue (2-methylpropanoyl)transferase] S-(3-methylbutanoyl)dihydrolipoyllysine [cytoplasm]. Genes: peg.4347. EC 2.3.1.168
- Acetyl-CoA:D-glucosamine-1-phosphate N-acetyltransferase (rxn03638): acetyl-CoA + alpha-D-glucosamine 1-phosphate => CoA + N-acetyl-D-mannosamine 1-phosphate + H(+) [cytoplasm]. Genes: peg.5341. EC 2.3.1.157
- acetyl-CoA:3-methyl-2-oxobutanoate C-acetyltransferase (thioester-hydrolysing, carboxymethyl-forming) (rxn00902): acetyl-CoA + 3-methyl-2-oxobutanoate + H2O => CoA + H(+) + (2S)-2-isopropylmalate [cytoplasm]. Genes: peg.1016. EC 2.3.3.13
- propanoyl-CoA:phosphate propanoyltransferase (rxn00670): propanoyl-CoA + phosphate <=> CoA + propanoyl phosphate [cytoplasm]. Genes: peg.765. EC 2.3.1.8, 2.3.1.222
- acetyl-CoA:phosphate acetyltransferase (rxn00173): acetyl-CoA + phosphate <=> CoA + acetyl phosphate [cytoplasm]. Genes: peg.765. EC 2.3.1.8
- acetyl-CoA:L-serine O-acetyltransferase (rxn00423): acetyl-CoA + L-serine => CoA + O-acetyl-L-serine [cytoplasm]. Genes: peg.382 or peg.831 or peg.226. EC 2.3.1.30
- Succinyl-CoA:2,3,4,5-tetrahydropyridine-2,6-dicarboxylate N-succinyltransferase (rxn03031): succinyl-CoA + (S)-2,3,4,5-tetrahydrodipicolinate + H2O <=> CoA + (S)-2-succinylamino-6-oxoheptanedioate [cytoplasm]. Genes: peg.1517. EC 2.3.1.117
- acetyl-CoA:enzyme N6-(dihydrolipoyl)lysine S-acetyltransferase (rxn01871): acetyl-CoA + (R)-dihydrolipoamide <=> CoA + (R)-S(6)-acetyldihydrolipoamide [cytoplasm]. Genes: peg.546 or peg.335. EC 2.3.1.12
- Decanoyl-CoA:acetyl-CoA C-acyltransferase (rxn03243): decanoyl-CoA + acetyl-CoA <=> CoA + 3-oxododecanoyl-CoA [cytoplasm]. Genes: peg.2031 or peg.2116 or peg.3325 or peg.3714 or peg.575. EC 2.3.1.16
- Succinyl-CoA:acetyl-CoA C-acyltransferase (rxn00598): acetyl-CoA + succinyl-CoA <=> 3-oxoadipyl-CoA + CoA [cytoplasm]. Genes: peg.1366. EC 2.3.1.174
- Acetyl-CoA:acetyl-CoA C-acetyltransferase (rxn00178): acetoacetyl-CoA + CoA <=> 2 acetyl-CoA [cytoplasm]. Genes: peg.2194 or peg.2031 or peg.2116 or peg.3325 or peg.3714 or peg.4575 or peg.575. EC 2.3.1.9, 2.3.1.16
- acetyl-CoA:propanoyl-CoA 2-C-acetyltransferase (rxn00676): acetyl-CoA + propanoyl-CoA <=> 2-methyl-3-oxobutanoyl-CoA + CoA [cytoplasm]. Genes: peg.2031 or peg.2116 or peg.3325 or peg.3714 or peg.575. EC 2.3.1.9, 2.3.1.16
- Hexanoyl-CoA:acetyl-CoA C-acyltransferase (rxn03248): 3-oxooctanoyl-CoA + CoA <=> hexanoyl-CoA + acetyl-CoA [cytoplasm]. Genes: peg.2031 or peg.2116 or peg.3325 or peg.3714 or peg.575. EC 2.3.1.16, 2.3.1.9
- Octanoyl-CoA:acetyl-CoA C-acyltransferase (rxn02680): octanoyl-CoA + acetyl-CoA <=> 3-oxodecanoyl-CoA + CoA [cytoplasm]. Genes: peg.2031 or peg.2116 or peg.3325 or peg.3714 or peg.575. EC 2.3.1.16
- Lauroyl-CoA:acetyl-CoA C-acyltransferase (rxn06510): dodecanoyl-CoA + acetyl-CoA <=> 3-oxotetradecanoyl-CoA + CoA [cytoplasm]. Genes: peg.2031 or peg.2116 or peg.3325 or peg.3714 or peg.575. EC 2.3.1.16
- myristoyl-CoA:acetylCoA C-myristoyltransferase (rxn02804): acetyl-CoA + tetradecanoyl-CoA <=> 3-oxohexadecanoyl-CoA + CoA [cytoplasm]. Genes: peg.2031 or peg.2116 or peg.3325 or peg.3714 or peg.575. EC 2.3.1.16, 2.3.1.155, 2.3.1.9
- succinyl-CoA:L-arginine N2-succinyltransferase (rxn00601): succinyl-CoA + L-arginine => CoA + N(2)-succinyl-L-arginine + H(+) [cytoplasm]. Genes: peg.4420. EC 2.3.1.109
- acetyl-CoA:oxaloacetate C-acetyltransferase (thioester-hydrolysing) (rxn00256): acetyl-CoA + oxaloacetate + H2O => citrate + CoA + H(+) [cytoplasm]. Genes: peg.4141. EC 2.3.3.16, 2.3.3.1
- propanoyl-CoA:oxaloacetate C-propanoyltransferase (thioester-hydrolysing, 1-carboxyethyl-forming) (rxn00679): propanoyl-CoA + oxaloacetate + H2O => (2R,3S)-2-methylcitrate(3-) + CoA + H(+) [cytoplasm]. Genes: peg.2314. EC 2.3.3.1, 2.3.3.5
- N2-Acetyl-L-ornithine:L-glutamate N-acetyltransferase (rxn01636): N-acetyl-L-glutamate + L-ornithine <=> L-glutamate + N(2)-acetyl-L-ornithine [cytoplasm]. Genes: peg.1335. EC 2.3.1.35
- acetyl-CoA:glyoxylate C-acetyltransferase (thioester-hydrolysing, carboxymethyl-forming) (rxn00330): acetyl-CoA + glyoxylate + H2O => CoA + (S)-malate + H(+) [cytoplasm]. Genes: peg.353. EC 2.3.3.9
- acetyl-CoA:L-glutamate N-acetyltransferase (rxn00192): acetyl-CoA + L-glutamate => CoA + N-acetyl-L-glutamate + H(+) [cytoplasm]. Genes: peg.1335 or peg.5116. EC 2.3.1.1
- 6-Carboxyhexanoyl-CoA:L-alanine C-carboxyhexanoyltransferase (decarboxylating) (rxn02297): L-alanine + H(+) + 6-carboxyhexanoyl-CoA => CoA + CO2 + (8S)-8-amino-7-oxononanoate [cytoplasm]. Genes: peg.360. EC 2.3.1.47
